Nucleotide excision repair - Pseudomonas quebecensis
KEGG pathway pqe03420
Organism: Pseudomonas quebecensis (Prokaryotes > Bacteria > other Gammaproteobacteria > Pseudomonas)
Projected from a reference pathway through KEGG orthologs, so not all of it need apply to this organism.
Only part of this genome's gene assignments is listed here.
Class: Genetic Information Processing > Replication and repair

Nucleotide excision repair (NER) is a mechanism to recognize and repair bulky DNA damage caused by compounds, environmental carcinogens, and exposure to UV-light. In humans hereditary defects in the NER pathway are linked to at least three diseases: xeroderma pigmentosum (XP), Cockayne syndrome (CS), and trichothiodystrophy (TTD). The repair of damaged DNA involves at least 30 polypeptides within two different sub-pathways of NER known as transcription-coupled repair (TCR-NER) and global genome repair (GGR-NER). TCR refers to the expedited repair of lesions located in the actively transcribed strand of genes by RNA polymerase II (RNAP II). In GGR-NER the first step of damage recognition involves XPC-hHR23B complex together with XPE complex (in prokaryotes, uvrAB complex). The following steps of GGR-NER and TCR-NER are similar.

## Genes
ligB (OSC50_00715): DNA ligase (NAD+) [K01972; EC 6.5.1.2]
ligA (OSC50_06125): DNA ligase (NAD+) [K01972; EC 6.5.1.2]
polA (OSC50_24220): DNA polymerase I [K02335; EC 2.7.7.7]
uvrD (OSC50_24895): ATP-dependent DNA helicase UvrD/PcrA/SRS2 [K03657; EC 5.6.2.4]
uvrA (OSC50_01895): excinuclease ABC subunit A [K03701]
uvrA (OSC50_13935): excinuclease ABC subunit A [K03701]
uvrB (OSC50_07875): excinuclease ABC subunit B [K03702]
uvrC (OSC50_14625): excinuclease ABC subunit C [K03703]
mfd (OSC50_16750): transcription-repair coupling factor (superfamily II helicase) [K03723; EC 5.6.2.4]
